Pantothenate and CoA biosynthesis in unclassified Lachnospiraceae (metagenomic species pangenome msp_1991)
Subsystem of Gut microbiome atlas model msp_1991, a genome-scale metabolic model of unclassified Lachnospiraceae (metagenomic species pangenome msp_1991). It holds 7 reactions.
The model file names no subsystems; reactions are grouped by the subsystem or pathway that their identifiers have in BiGG, VMH, KEGG or MetaCyc, so a group may be only a fragment of its pathway.

1. 2-Acetolactate pyruvate-lyase (carboxylating) (rxn00003), EC 2.2.1.6, 4.1.3.18
   2 Pyruvate + H+ => CO2 + ALCTT  (cytosol)

2. 2,3-Dihydroxy-3-methylbutanoate hydro-lyase (rxn00898), EC 4.2.1.9
   2,3-Dihydroxy-isovalerate => H2O + 3-Methyl-2-oxobutanoate  (cytosol)

3. N-[(R)-4'-Phosphopantothenoyl]-L-cysteine carboxy-lyase (rxn02341), EC 4.1.1.36
   H+ + (R)-4'-Phosphopantothenoyl-L-cysteine => CO2 + Phosphopantetheine  (cytosol)

4. ATP:pantetheine-4'-phosphate adenylyltransferase (rxn02175), EC 2.7.7.3
   ATP + Phosphopantetheine <=> PPi + Dephospho-CoA  (cytosol)

5. ATP:dephospho-CoA 3'-phosphotransferase (rxn00100), EC 2.7.1.24
   ATP + Dephospho-CoA => ADP + CoA  (cytosol)

6. Dephospho-CoA nucleotidohydrolase (rxn02176), EC 3.6.1.9
   H2O + Dephospho-CoA => AMP + Phosphopantetheine  (cytosol)

7. ATP:pantothenate 4'-phosphotransferase (rxn12510), EC 2.7.1.33
   ATP + PAN => ADP + 4-phosphopantothenate  (cytosol)